A KEGG organism pathway
Organism: Fusobacterium nucleatum subsp. nucleatum ATCC 25586 (Prokaryotes > Bacteria > Fusobacteriota > Fusobacterium)
Derived from the reference map by orthology, which does not show that the pathway is active here.

## Reactions
- L-Arginine => Agmatine. L-Arginine <=> Agmatine + CO2 (R00566, EC 4.1.1.19). Catalysed by arginine decarboxylase: FN0501.
- N4-Acetylaminobutanal => 4-Acetamidobutanoate. N4-Acetylaminobutanal + NAD+ + H2O <=> 4-Acetamidobutanoate + NADH + H+ (R05050, EC 1.2.1.3). Catalysed by aldehyde dehydrogenase (NAD+): FN0454.
- 4-Aminobutyraldehyde => 4-Aminobutanoate. 4-Aminobutyraldehyde + NADP+ + H2O <=> 4-Aminobutanoate + NADPH + H+ (R01986, EC 1.2.1.3). Catalysed by aldehyde dehydrogenase (NAD+): FN0454.
- 4-Aminobutyraldehyde => 4-Aminobutanoate. 4-Aminobutyraldehyde + NAD+ + H2O <=> 4-Aminobutanoate + NADH + H+ (R02549, EC 1.2.1.3). Catalysed by aldehyde dehydrogenase (NAD+): FN0454.
- Putrescine => N-Acetylputrescine. Acetyl-CoA + Putrescine <=> CoA + N-Acetylputrescine (R01154, EC 2.3.1.57). Catalysed by diamine N-acetyltransferase: FN1057.
- L-erythro-4-Hydroxyglutamate => (4R)-4-Hydroxy-2-oxoglutarate. L-erythro-4-Hydroxyglutamate + 2-Oxoglutarate <=> (4R)-4-Hydroxy-2-oxoglutarate + L-Glutamate (R05052, EC 2.6.1.1). Catalysed by aspartate aminotransferase: FN1152.
- Peptide => L-Proline. Peptide + H2O <=> L-Proline + Peptide (R00135, EC 3.4.11.5). Catalysed by proline iminopeptidase: FN0752.

This pathway is Arginine and proline metabolism - Fusobacterium nucleatum subsp. nucleatum ATCC 25586.
KEGG pathway fnu00330
Class: Metabolism > Amino acid metabolism
